External stimuli response > light > red/far red light > substrate adaptor of phytochrome signalling SCF ubiquitin ligase (AFR)
Aegilops tauschii, MapMan bin assignment (PLAZA 5.0)

Identifier: 26.1.1.5
Parent bin: External stimuli response > light > red/far red light

Genes assigned to this bin (2):
- AET2Gv21097600
- AET7Gv21209800
